Pathway: Hippo signaling pathway - multiple species - Zootermopsis nevadensis (dampwood termite)
KEGG pathway zne04392
Organism: Zootermopsis nevadensis (dampwood termite) (Eukaryotes > Animals > Insects > other Insecta)
Projected from a reference pathway through KEGG orthologs, so not all of it need apply to this organism.
Class: Environmental Information Processing > Signal transduction

Interactions and regulation (reference wiring, genes placed by orthology)
  ds indirectly activates the complex of kibra + Mer.
  110828224 [RASSF1] activates hpo.
  hpo activates wts and mats by phosphorylation.
  wts inhibits yki by phosphorylation.
  ft indirectly activates the complex of kibra + Mer.
  dco indirectly activates the complex of kibra + Mer.
  kibra indirectly activates the complex of sav + hpo.
  Rassf inhibits hpo.
  jub inhibits sav and wts.
  yki binds sd.
  ds indirectly activates the complex of kibra + Mer + ex.
  ft indirectly activates the complex of kibra + Mer + ex.
  dco indirectly activates the complex of kibra + Mer + ex.
  kibra indirectly activates the complex of sav + hpo.
  wts inhibits yki.
  Pak3 indirectly activates sd.

Genes
  ds (110827540): protein dachsous [K16507]
  ft (110828281): cadherin-related tumor suppressor [K16669]
  dco (110837621): LOW QUALITY PROTEIN: casein kinase I-like [K08960; EC 2.7.11.1]
  Mer (110830813): merlin [K16684]
  kibra (110834294): protein kibra isoform X1 [K16685]
  110828224: ras association domain-containing protein 1-like isoform X1 [K09850]
  hpo (110827894): serine/threonine-protein kinase 3 isoform X1 [K04412]
  sav (110829281): scaffold protein salvador [K16686]
  wts (110839649): serine/threonine-protein kinase Warts [K08791; EC 2.7.11.1]
  mats (110833976): MOB kinase activator 1B isoform X1 [K06685]
  jub (110831133): LIM domain-containing protein jub isoform X1 [K16682]
  yki (110838408): transcriptional coactivator YAP1 isoform X1 [K16687]
  sd (110830252): transcriptional enhancer factor TEF-1 [K09448]
  ex (110831527): protein expanded [K16683]
  Rassf (110830941): uncharacterized protein LOC110830941 [K09851]
  Pak3 (110833202): serine/threonine-protein kinase PAK 2 [K04409; EC 2.7.11.1]
